Riboflavin biosynthesis in Halomonas ventosae

Class: Cofactor biosynthesis. Proteins placed by automatic annotation (unreviewed entries).

Sub-pathway: 2-hydroxy-3-oxobutyl phosphate from D-ribulose 5-phosphate
Step 1 of 1: 3,4-dihydroxy-2-butanone-4-phosphate synthase (EC 4.1.99.12). Genes: ribB (BCL64_103159, A0A2T0VQF4), ribB (DFO68_11712, A0A4R6H5D8)
  D-ribulose 5-phosphate = (2S)-2-hydroxy-3-oxobutyl phosphate + formate + H(+) [RHEA:18457]

Sub-pathway: 5-amino-6-(D-ribitylamino)uracil from GTP
Step 1 of 4: GTP cyclohydrolase II (EC 3.5.4.25). Genes: ribA (BCL64_10958, A0A2T0VLK9), ribA (DFO68_11043, A0A4R6HFR5)
  GTP + 4 H2O = 2,5-diamino-6-hydroxy-4-(5-phosphoribosylamino)-pyrimidine + formate + 2 phosphate + 3 H(+) [RHEA:23704]
Step 2 of 4: diaminohydroxyphosphoribosylaminopyrimidine deaminase (EC 3.5.4.26); 5-amino-6-(5-phosphoribosylamino)uracil reductase (EC 1.1.1.193). Genes: BCL64_103158 (A0A2T0VQB7), DFO68_11711 (A0A4R6H5L9)
  2,5-diamino-6-hydroxy-4-(5-phosphoribosylamino)-pyrimidine + H2O + H(+) = 5-amino-6-(5-phospho-D-ribosylamino)uracil + NH4(+) [RHEA:21868]
  5-amino-6-(5-phospho-D-ribitylamino)uracil + NADP(+) = 5-amino-6-(5-phospho-D-ribosylamino)uracil + NADPH + H(+) [RHEA:17845]

Sub-pathway: riboflavin from 2-hydroxy-3-oxobutyl phosphate and 5-amino-6-(D-ribitylamino)uracil
Step 1 of 2: 6,7-dimethyl-8-ribityllumazine synthase (EC 2.5.1.78). Genes: ribH (BCL64_103160, A0A2T0VQN7), ribH (DFO68_11713, A0A4R6H695)
  (2S)-2-hydroxy-3-oxobutyl phosphate + 5-amino-6-(D-ribitylamino)uracil = 6,7-dimethyl-8-(1-D-ribityl)lumazine + phosphate + 2 H2O + H(+) [RHEA:26152]
